Organism: Oryza glaberrima
Source: PlantRegMap (part 5 of 13)

Genes with the motif in their promoter, continued:
EPlOGLG00000028889, ORGLA02G0046400, ORGLA02G0167000, ORGLA03G0102000, EPlOGLG00000010920, ORGLA03G0081900, ORGLA03G0046600, ORGLA10G0063700, ORGLA09G0169900, ORGLA10G0144000, ORGLA04G0016100, ORGLA09G0083200, ORGLA06G0005300, ORGLA01G0371900, EPlOGLG00000029684, ORGLA06G0133700, ORGLA12G0028900, EPlOGLG00000004516, EPlOGLG00000017525, ORGLA01G0069500, EPlOGLG00000040691, EPlOGLG00000033633, ORGLA01G0153000, EPlOGLG00000009242, ORGLA07G0049200,
ORGLA11G0022000, ORGLA01G0170800, ORGLA05G0102000, ORGLA09G0114500, ORGLA04G0023500, ORGLA05G0104700, ORGLA04G0007600, ORGLA09G0060600, ORGLA04G0112600, ORGLA05G0177300, EPlOGLG00000029813, ORGLA08G0196400, ORGLA03G0033400, ORGLA03G0253800, ORGLA07G0186400, ORGLA02G0286900, ORGLA02G0089300, ORGLA06G0282300, ORGLA01G0210600, ORGLA09G0126600, EPlOGLG00000026900, ORGLA01G0411400, EPlOGLG00000030411, ORGLA04G0158000, ORGLA10G0139200,
ORGLA03G0094800, ORGLA12G0205900, ORGLA09G0064300, ORGLA10G0090100, ORGLA03G0281900, ORGLA12G0005400, EPlOGLG00000006830, ORGLA12G0075100, EPlOGLG00000033962, ORGLA05G0051200, ORGLA11G0028400, ORGLA03G0070900, ORGLA07G0012700, EPlOGLG00000026975, ORGLA09G0037200, EPlOGLG00000022303, ORGLA12G0108300, ORGLA07G0180300, ORGLA08G0101300, ORGLA03G0038400, EPlOGLG00000004890, ORGLA01G0112700, ORGLA12G0146900, ORGLA12G0164800, ORGLA05G0122200,
ORGLA03G0236500, ORGLA02G0317400, ORGLA03G0180100, ORGLA02G0181600, EPlOGLG00000013404, EPlOGLG00000001620, EPlOGLG00000034280, ORGLA08G0034800, ORGLA02G0282200, ORGLA08G0145800, EPlOGLG00000031682, EPlOGLG00000038651, ORGLA12G0128500, EPlOGLG00000019029, ORGLA02G0263500, EPlOGLG00000006352, ORGLA11G0173800, ORGLA04G0003600, ORGLA11G0077200, EPlOGLG00000001240, ORGLA06G0122600, ORGLA05G0216400, ORGLA10G0035000, ORGLA10G0137200, EPlOGLG00000009339,
ORGLA01G0208300, ORGLA02G0128200, ORGLA02G0260100, EPlOGLG00000013729, EPlOGLG00000024576, ORGLA10G0104100, EPlOGLG00000004037, ORGLA05G0167800, EPlOGLG00000032506, ORGLA08G0229400, ORGLA06G0052100, ORGLA07G0230400, EPlOGLG00000031849, EPlOGLG00000001235, ORGLA08G0148500, EPlOGLG00000033615, ORGLA07G0070800, ORGLA11G0062400, EPlOGLG00000033807, ORGLA12G0154700, ORGLA07G0195100, ORGLA08G0159200, EPlOGLG00000017240, ORGLA08G0113100, ORGLA11G0172100,
ORGLA08G0015300, ORGLA07G0211400, ORGLA07G0119900, EPlOGLG00000031586, ORGLA04G0006700, ORGLA03G0230200, ORGLA06G0240900, ORGLA08G0130600, ORGLA04G0167900, ORGLA10G0022900, ORGLA02G0189400, ORGLA05G0205500, ORGLA03G0207400, ORGLA11G0066600, EPlOGLG00000003985, ORGLA10G0148200, ORGLA11G0071100, ORGLA09G0180600, ORGLA06G0150700, ORGLA11G0078300, EPlOGLG00000012371, EPlOGLG00000021144, ORGLA10G0139600, EPlOGLG00000032717, ORGLA02G0295300,
ORGLA05G0126000, ORGLA06G0134200, ORGLA05G0169200, ORGLA12G0055000, ORGLA03G0077400, ORGLA01G0029900, EPlOGLG00000016905, ORGLA09G0009900, ORGLA12G0140800, ORGLA12G0148800, EPlOGLG00000030723, ORGLA03G0201000, ORGLA08G0045900, ORGLA02G0191900, EPlOGLG00000025452, ORGLA06G0287700, EPlOGLG00000021759, EPlOGLG00000009776, ORGLA06G0024300, EPlOGLG00000018849, ORGLA05G0213100, ORGLA10G0012500, EPlOGLG00000025862, ORGLA01G0224800, ORGLA08G0021600,
ORGLA01G0199400, ORGLA11G0037000, EPlOGLG00000018743, ORGLA05G0099000, ORGLA10G0097700, EPlOGLG00000038894, ORGLA03G0165800, ORGLA01G0159800, EPlOGLG00000031404, ORGLA04G0063800, ORGLA07G0267500, ORGLA01G0136100, ORGLA02G0195500, ORGLA12G0161600, ORGLA08G0005700, ORGLA03G0177900, ORGLA08G0149000, ORGLA04G0170800, ORGLA02G0278400, ORGLA08G0012200, EPlOGLG00000017933, EPlOGLG00000025997, ORGLA02G0144000, ORGLA04G0240900, ORGLA02G0306000,
ORGLA03G0197100, ORGLA05G0171100, EPlOGLG00000011100, ORGLA03G0232200, ORGLA07G0234800, ORGLA02G0316600, ORGLA05G0181100, EPlOGLG00000010491, ORGLA02G0145900, ORGLA12G0167900, EPlOGLG00000016944, ORGLA10G0124400, ORGLA09G0042800, EPlOGLG00000002313, ORGLA03G0055800, EPlOGLG00000035860, ORGLA05G0200200, ORGLA12G0130900, ORGLA04G0104000, EPlOGLG00000032246, EPlOGLG00000016644, ORGLA11G0012100, ORGLA07G0100400, ORGLA11G0103500, ORGLA02G0326100,
ORGLA10G0028200, ORGLA11G0055700, EPlOGLG00000023113, ORGLA12G0120300, ORGLA08G0177300, ORGLA04G0043700, ORGLA08G0121400, ORGLA01G0365800, EPlOGLG00000039565, ORGLA06G0170600, EPlOGLG00000011868, EPlOGLG00000003553, EPlOGLG00000029633, ORGLA11G0053600, ORGLA02G0317200, ORGLA06G0276500, ORGLA09G0172200, EPlOGLG00000029974, ORGLA03G0205400, ORGLA11G0200800, EPlOGLG00000034443, ORGLA08G0037500, ORGLA07G0044200, ORGLA06G0121600, ORGLA09G0107200,
ORGLA03G0224300, ORGLA04G0157600, ORGLA06G0039100, ORGLA01G0018300, ORGLA02G0216600, ORGLA05G0028900, EPlOGLG00000019872, ORGLA04G0003300, EPlOGLG00000015582, ORGLA12G0002800, EPlOGLG00000029759, ORGLA01G0387000, ORGLA07G0097200, EPlOGLG00000012207, EPlOGLG00000004047, ORGLA11G0013500, ORGLA04G0144700, ORGLA03G0334300, EPlOGLG00000020044, EPlOGLG00000014192, ORGLA03G0349700, ORGLA05G0227300, EPlOGLG00000040202, ORGLA01G0232700, ORGLA12G0031700,
ORGLA03G0208800, ORGLA03G0357800, ORGLA02G0249200, ORGLA03G0299800, ORGLA02G0129100, ORGLA02G0272400, ORGLA05G0103000, ORGLA07G0134100, ORGLA08G0055200, ORGLA02G0285600, ORGLA05G0165400, ORGLA01G0199700, ORGLA07G0159400, ORGLA09G0062700, ORGLA02G0072600, ORGLA01G0409100, ORGLA04G0090600, ORGLA04G0204500, ORGLA03G0411200, ORGLA05G0195300, EPlOGLG00000021784, ORGLA03G0040200, ORGLA05G0132300, ORGLA01G0308700, ORGLA05G0108100,
ORGLA03G0104800, ORGLA10G0055400, EPlOGLG00000019676, EPlOGLG00000036698, ORGLA07G0184800, EPlOGLG00000018814, ORGLA04G0075900, ORGLA03G0209200, ORGLA04G0075800, ORGLA06G0082500, EPlOGLG00000029227, ORGLA09G0077400, ORGLA03G0237800, ORGLA05G0051300, ORGLA05G0143900, ORGLA11G0171800, ORGLA01G0079200, ORGLA03G0071900, EPlOGLG00000036753, ORGLA08G0145000, ORGLA04G0071800, ORGLA06G0198200, ORGLA03G0220700, ORGLA02G0054800, ORGLA08G0040900,
ORGLA06G0096100, ORGLA01G0396200, ORGLA02G0343100, ORGLA07G0160300, EPlOGLG00000020717, ORGLA06G0202700, EPlOGLG00000033086, ORGLA07G0103000, ORGLA07G0238400, ORGLA06G0056500, ORGLA05G0202100, ORGLA11G0149900, ORGLA01G0001400, ORGLA09G0183700, ORGLA09G0137300, ORGLA01G0315000, ORGLA06G0242900, ORGLA08G0145900, ORGLA09G0125800, ORGLA08G0153600, ORGLA06G0075200, ORGLA01G0001600, ORGLA09G0016600, EPlOGLG00000032682, ORGLA01G0197200,
ORGLA02G0094200, ORGLA04G0019400, ORGLA03G0339300, EPlOGLG00000024723, ORGLA04G0112900, ORGLA11G0121200, ORGLA08G0096600, ORGLA11G0054400, ORGLA01G0032900, ORGLA06G0100600, ORGLA10G0122100, EPlOGLG00000031684, ORGLA06G0151800, ORGLA02G0009400, ORGLA12G0147700, EPlOGLG00000020011, ORGLA05G0181200, ORGLA02G0136500, ORGLA04G0202900, ORGLA04G0046500, EPlOGLG00000031780, ORGLA06G0013100, EPlOGLG00000001357, ORGLA03G0187400, ORGLA03G0335200,
ORGLA05G0174600, ORGLA12G0054300, ORGLA06G0223700, ORGLA03G0163300, ORGLA06G0265800, ORGLA12G0062800, ORGLA02G0323200, ORGLA04G0190800, EPlOGLG00000038160, ORGLA03G0325900, EPlOGLG00000037399, EPlOGLG00000015617, ORGLA05G0165900, ORGLA03G0266500, ORGLA12G0141500, ORGLA08G0100700, ORGLA05G0092400, EPlOGLG00000033915, ORGLA05G0109100, ORGLA05G0019600, ORGLA07G0168400, ORGLA06G0290100, ORGLA01G0082800, ORGLA04G0169900, ORGLA02G0077900,
EPlOGLG00000037631, EPlOGLG00000001881, EPlOGLG00000004434, ORGLA03G0054800, ORGLA03G0088800, ORGLA04G0168900, ORGLA02G0012200, EPlOGLG00000024954, EPlOGLG00000001197, EPlOGLG00000011885, ORGLA08G0199000, ORGLA06G0219700, EPlOGLG00000016071, ORGLA01G0041900, ORGLA07G0118500, ORGLA06G0134800, ORGLA06G0299500, ORGLA03G0360000, ORGLA05G0167300, ORGLA01G0390700, EPlOGLG00000033397, ORGLA06G0083300, ORGLA03G0056400, ORGLA06G0063300, ORGLA05G0224700,
ORGLA04G0249700, ORGLA03G0276900, EPlOGLG00000027063, ORGLA10G0080500, ORGLA09G0023400, EPlOGLG00000031447, ORGLA05G0126200, EPlOGLG00000022213, EPlOGLG00000032440, ORGLA02G0357700, ORGLA03G0009100, EPlOGLG00000031421, ORGLA01G0090300, ORGLA07G0205800, EPlOGLG00000037500, ORGLA10G0000900, EPlOGLG00000013167, ORGLA01G0008100, EPlOGLG00000008394, ORGLA04G0039100, ORGLA11G0028200, ORGLA04G0219700, ORGLA11G0171000, EPlOGLG00000006478, ORGLA04G0179100,
EPlOGLG00000018607, ORGLA08G0159500, ORGLA03G0227600, ORGLA09G0076700, ORGLA10G0138800, ORGLA05G0035300, EPlOGLG00000017040, ORGLA10G0058000, ORGLA04G0248200, ORGLA01G0226600, ORGLA02G0333400, ORGLA02G0061600, ORGLA09G0046600, ORGLA04G0047100, ORGLA06G0088100, ORGLA06G0187000, ORGLA02G0307100, ORGLA06G0200900, ORGLA06G0195300, ORGLA08G0201500, ORGLA05G0116800, ORGLA12G0180600, ORGLA03G0301200, ORGLA01G0160900, ORGLA04G0026800,
ORGLA10G0061100, ORGLA01G0226300, ORGLA07G0102300, ORGLA02G0035200, ORGLA07G0203000, ORGLA07G0247300, ORGLA01G0255500, EPlOGLG00000018951, EPlOGLG00000005248, ORGLA01G0071000, ORGLA10G0083000, EPlOGLG00000032121, EPlOGLG00000020970, ORGLA10G0031600, ORGLA11G0151200, EPlOGLG00000035024, ORGLA04G0097800, ORGLA12G0095900, ORGLA06G0135400, ORGLA06G0007600, EPlOGLG00000039669, ORGLA01G0083000, ORGLA02G0041100, EPlOGLG00000020620, EPlOGLG00000037276,
EPlOGLG00000004094, ORGLA07G0137500, ORGLA04G0156900, ORGLA02G0201900, ORGLA03G0199500, ORGLA03G0312100, ORGLA03G0121700, ORGLA02G0246200, ORGLA11G0094700, ORGLA06G0078600, ORGLA10G0049500, EPlOGLG00000024573, ORGLA11G0117500, EPlOGLG00000004324, ORGLA01G0263000, ORGLA03G0297700, EPlOGLG00000020017, ORGLA03G0205300, ORGLA01G0094200, ORGLA12G0056200, ORGLA11G0008400, EPlOGLG00000011012, ORGLA06G0043500, EPlOGLG00000019480, ORGLA02G0051300,
ORGLA02G0182600, EPlOGLG00000004398, ORGLA08G0056800, EPlOGLG00000033111, EPlOGLG00000023762, EPlOGLG00000039788, ORGLA10G0127200, EPlOGLG00000010427, ORGLA04G0122300, EPlOGLG00000041122, EPlOGLG00000019117, ORGLA06G0252500, ORGLA02G0314900, EPlOGLG00000018865, ORGLA04G0059400, ORGLA05G0125200, ORGLA02G0247900, ORGLA10G0101700, EPlOGLG00000020482, ORGLA03G0259600, ORGLA09G0166400, ORGLA01G0406600, ORGLA08G0173900, EPlOGLG00000040721, ORGLA07G0210800,
ORGLA09G0182100, ORGLA03G0034000, ORGLA05G0061500, ORGLA06G0291300, ORGLA04G0005000, EPlOGLG00000019922, EPlOGLG00000039366, ORGLA10G0068100, ORGLA01G0125600, EPlOGLG00000032234, EPlOGLG00000003881, ORGLA11G0106000, ORGLA07G0176700, ORGLA08G0122500, ORGLA04G0172400, ORGLA09G0082100, ORGLA03G0122100, ORGLA04G0262900, ORGLA03G0297200, EPlOGLG00000040749, ORGLA02G0164100, ORGLA03G0354500, EPlOGLG00000031692, ORGLA02G0341600, ORGLA01G0388300,
ORGLA01G0068900, ORGLA09G0042400, ORGLA03G0004500, ORGLA02G0292300, ORGLA02G0140400, ORGLA08G0002900, ORGLA02G0048500, EPlOGLG00000029919, ORGLA03G0363100, ORGLA07G0207700, ORGLA09G0151600, ORGLA07G0099700, ORGLA08G0008900, ORGLA08G0061100, ORGLA03G0365700, EPlOGLG00000024654, ORGLA03G0290400, ORGLA05G0098300, ORGLA04G0176600, ORGLA12G0144200, ORGLA04G0209600, ORGLA09G0068400, EPlOGLG00000014518, ORGLA01G0130700, EPlOGLG00000024020,
ORGLA02G0309100, ORGLA04G0265100, ORGLA03G0125500, EPlOGLG00000022740, EPlOGLG00000019963, EPlOGLG00000032458, ORGLA10G0095400, EPlOGLG00000019378, ORGLA06G0010600, ORGLA09G0132300, ORGLA07G0253400, ORGLA04G0042900, ORGLA04G0143900, EPlOGLG00000027025, ORGLA12G0101600, EPlOGLG00000038164, ORGLA02G0239900, ORGLA06G0156600, ORGLA09G0128900, ORGLA02G0141000, ORGLA02G0070200, ORGLA04G0090100, ORGLA02G0351600, ORGLA02G0328100, ORGLA08G0232800,
ORGLA03G0084200, ORGLA11G0076600, ORGLA02G0081300, EPlOGLG00000037923, EPlOGLG00000009674, ORGLA08G0025400, ORGLA02G0171700, ORGLA09G0106500, ORGLA03G0081600, EPlOGLG00000022915, ORGLA03G0172900, ORGLA01G0192800, ORGLA01G0117900, ORGLA10G0046400, ORGLA06G0233600, ORGLA03G0249100, EPlOGLG00000009026, ORGLA03G0089500, ORGLA02G0089100, ORGLA06G0125400, ORGLA07G0260000, EPlOGLG00000020181, EPlOGLG00000004024, ORGLA02G0177800, ORGLA05G0032200,
EPlOGLG00000014833, ORGLA04G0059900, EPlOGLG00000032334, ORGLA11G0080900, ORGLA01G0318800, EPlOGLG00000025138, ORGLA08G0096000, ORGLA09G0123100, ORGLA02G0083500, ORGLA06G0210100, ORGLA03G0104200, ORGLA07G0160700, ORGLA03G0138600, EPlOGLG00000034261, ORGLA01G0260800, ORGLA03G0094200, EPlOGLG00000029649, ORGLA11G0159400, ORGLA01G0041100, ORGLA10G0074400, EPlOGLG00000040586, ORGLA05G0179300, ORGLA01G0328500, ORGLA11G0155500, ORGLA07G0086900,
ORGLA01G0177100, ORGLA06G0228100, ORGLA08G0160400, EPlOGLG00000001551, ORGLA09G0131400, ORGLA06G0018400, EPlOGLG00000001395, ORGLA03G0380300, EPlOGLG00000041077, ORGLA08G0000900, ORGLA05G0051900, ORGLA02G0140800, ORGLA09G0058100, EPlOGLG00000008605, ORGLA11G0072000, EPlOGLG00000039529, ORGLA01G0322300, ORGLA09G0115200, ORGLA08G0161600, ORGLA05G0217800, EPlOGLG00000008794, EPlOGLG00000013378, ORGLA11G0052200, EPlOGLG00000035651, ORGLA02G0143500,
ORGLA07G0196300, EPlOGLG00000021211, EPlOGLG00000035573, EPlOGLG00000021899, ORGLA06G0254900, ORGLA08G0217400, ORGLA07G0061700, ORGLA03G0285700, ORGLA08G0197500, ORGLA06G0122200, EPlOGLG00000030054, EPlOGLG00000023575, ORGLA01G0067600, EPlOGLG00000012487, ORGLA09G0022900, ORGLA03G0390200, ORGLA05G0235900, ORGLA02G0300400, EPlOGLG00000011662, ORGLA04G0137700, ORGLA05G0150400, ORGLA08G0084200, ORGLA06G0230800, ORGLA02G0205100, ORGLA07G0157200,
EPlOGLG00000018593, ORGLA02G0101800, ORGLA07G0220800, ORGLA01G0127800, EPlOGLG00000037918, ORGLA12G0057100, ORGLA08G0094900, ORGLA07G0089500, ORGLA07G0176000, ORGLA12G0002000, ORGLA04G0041200, ORGLA04G0256300, EPlOGLG00000032618, EPlOGLG00000034407, ORGLA12G0071600, EPlOGLG00000032199, EPlOGLG00000014732, ORGLA10G0059000, EPlOGLG00000015323, ORGLA06G0194800, ORGLA01G0232600, EPlOGLG00000004436, ORGLA10G0068700, ORGLA10G0093600, ORGLA01G0344600,
ORGLA07G0213400, EPlOGLG00000000896, ORGLA04G0233000, EPlOGLG00000000981, EPlOGLG00000032315, EPlOGLG00000034522, EPlOGLG00000025447, ORGLA01G0249100, EPlOGLG00000033821, ORGLA08G0124100, ORGLA09G0000700, ORGLA04G0111000, ORGLA07G0234300, ORGLA02G0083000, ORGLA08G0006300, EPlOGLG00000039857, ORGLA03G0087000, EPlOGLG00000025274, ORGLA07G0132600, ORGLA04G0180900, ORGLA02G0060400, ORGLA08G0067400, ORGLA06G0016200, EPlOGLG00000021769, ORGLA03G0270900,
EPlOGLG00000006581, ORGLA08G0165400, ORGLA06G0099700, ORGLA06G0074300, EPlOGLG00000019093, ORGLA03G0201300, ORGLA08G0100400, ORGLA01G0051500, ORGLA01G0359100, ORGLA06G0264700, ORGLA11G0042300, ORGLA03G0140100, ORGLA11G0044300, EPlOGLG00000032530, EPlOGLG00000000847, ORGLA03G0256600, ORGLA02G0058100, ORGLA09G0114400, ORGLA05G0051500, EPlOGLG00000014936, EPlOGLG00000019942, EPlOGLG00000015984, ORGLA08G0127500, ORGLA02G0238300, ORGLA04G0033300,
ORGLA03G0134900, ORGLA03G0217800, ORGLA05G0109400, EPlOGLG00000035088, ORGLA01G0093500, ORGLA10G0103000, ORGLA01G0327500, ORGLA02G0307600, ORGLA04G0240700, ORGLA07G0246600, ORGLA07G0067700, ORGLA10G0076700, ORGLA05G0229300, ORGLA10G0137400, ORGLA09G0062900, ORGLA05G0003500, ORGLA05G0094800, ORGLA01G0263600, ORGLA10G0059900, ORGLA06G0067400, ORGLA03G0344200, EPlOGLG00000014401, ORGLA09G0087600, EPlOGLG00000034573, ORGLA12G0159100,
EPlOGLG00000031413, ORGLA12G0072100, ORGLA01G0055900, ORGLA12G0004200, ORGLA11G0175500, EPlOGLG00000020240, EPlOGLG00000024601, ORGLA02G0119900, ORGLA03G0158600, ORGLA11G0186800, ORGLA05G0166000, ORGLA02G0037500, ORGLA01G0141900, ORGLA02G0127400, ORGLA01G0107400, EPlOGLG00000008858, ORGLA06G0055100, ORGLA04G0085300, ORGLA02G0315100, ORGLA10G0125300, ORGLA03G0113200, EPlOGLG00000029163, ORGLA12G0075900, ORGLA03G0257200, ORGLA09G0060300,
ORGLA06G0037500, ORGLA03G0368700, ORGLA08G0100200, ORGLA08G0053200, EPlOGLG00000032598, ORGLA10G0042500, EPlOGLG00000033321, EPlOGLG00000034450, ORGLA01G0082600, ORGLA12G0042100, ORGLA03G0356400, ORGLA01G0308100, ORGLA09G0095300, ORGLA06G0033800, ORGLA07G0222300, EPlOGLG00000002692, ORGLA08G0094400, ORGLA11G0149200, ORGLA02G0108500, ORGLA08G0134500, ORGLA11G0071700, ORGLA05G0150100, ORGLA12G0088600, ORGLA05G0088400, ORGLA03G0159300,
EPlOGLG00000020115, ORGLA01G0204200, ORGLA03G0413000, ORGLA05G0014700, ORGLA04G0032000, ORGLA02G0199900, ORGLA01G0150000, ORGLA06G0257500, ORGLA11G0201300, EPlOGLG00000006568, ORGLA08G0017500, ORGLA04G0278200, ORGLA09G0057500, ORGLA12G0110600, EPlOGLG00000001259, ORGLA12G0145400, ORGLA04G0266300, ORGLA03G0303300, ORGLA03G0376000, ORGLA01G0032600, ORGLA06G0065400, ORGLA04G0171000, ORGLA10G0088100, ORGLA04G0108400, ORGLA06G0277200,
ORGLA07G0150100, EPlOGLG00000001799, ORGLA06G0005200, ORGLA11G0141300, ORGLA06G0204800, ORGLA04G0073300, ORGLA02G0281400, ORGLA09G0087100, EPlOGLG00000022262, ORGLA05G0028100, ORGLA03G0159600, EPlOGLG00000024701, ORGLA12G0032400, ORGLA03G0308200, ORGLA01G0349500, EPlOGLG00000002119, EPlOGLG00000036872, ORGLA08G0158500, ORGLA07G0084800, EPlOGLG00000036237, ORGLA08G0031600, ORGLA04G0182600, ORGLA06G0234700, ORGLA01G0287200, ORGLA07G0155600,
EPlOGLG00000033935, ORGLA04G0073100, EPlOGLG00000031414, ORGLA01G0092500, ORGLA11G0053500, ORGLA08G0109600, EPlOGLG00000035826, ORGLA05G0224600, ORGLA04G0131400, ORGLA05G0191600, ORGLA12G0093300, ORGLA05G0061200, ORGLA02G0170300, ORGLA01G0093100, ORGLA05G0118300, ORGLA01G0399800, ORGLA11G0221500, ORGLA10G0128000, ORGLA04G0173000, EPlOGLG00000018459, ORGLA01G0132500, ORGLA05G0111300, EPlOGLG00000019743, EPlOGLG00000007183, ORGLA03G0320100,
ORGLA01G0348400, ORGLA07G0249300, ORGLA03G0346900, ORGLA11G0209600, ORGLA07G0170300, EPlOGLG00000004065, ORGLA06G0161800, ORGLA04G0226500, EPlOGLG00000033215, EPlOGLG00000022753, ORGLA11G0203600, EPlOGLG00000034145, ORGLA04G0190400, ORGLA07G0213800, ORGLA12G0155300, ORGLA06G0166900, EPlOGLG00000033896, ORGLA11G0039400, ORGLA03G0201100, ORGLA12G0043000, ORGLA05G0146800, EPlOGLG00000020296, EPlOGLG00000032725, ORGLA04G0207600, ORGLA09G0094100,
ORGLA02G0211300, ORGLA07G0051000, ORGLA12G0204200, ORGLA06G0070900, ORGLA10G0073800, ORGLA02G0136200, ORGLA12G0062500, ORGLA03G0102300, EPlOGLG00000020333, ORGLA01G0264500, ORGLA03G0090200, ORGLA02G0307300, EPlOGLG00000034328, EPlOGLG00000001994, ORGLA07G0235500, ORGLA09G0082400, EPlOGLG00000001884, ORGLA05G0137900, ORGLA03G0123700, EPlOGLG00000027028, ORGLA11G0082100, ORGLA02G0197500, ORGLA02G0078300, EPlOGLG00000031890, ORGLA06G0028400,
ORGLA06G0012800, ORGLA01G0357500, EPlOGLG00000028124, ORGLA04G0248500, ORGLA07G0202300, ORGLA05G0166300, ORGLA09G0129900, EPlOGLG00000001790, ORGLA12G0143400, ORGLA04G0100100, EPlOGLG00000001795, ORGLA07G0080700, ORGLA01G0253500, ORGLA01G0014900, ORGLA07G0162600, EPlOGLG00000023043, EPlOGLG00000033831, ORGLA03G0155600, ORGLA03G0414300, ORGLA01G0200000, ORGLA11G0068600, ORGLA03G0085700, EPlOGLG00000024872, EPlOGLG00000016142, ORGLA11G0103600,
ORGLA05G0209900, ORGLA03G0021900, ORGLA05G0013000, ORGLA03G0329900, ORGLA06G0145700, ORGLA01G0358400, ORGLA07G0040000, ORGLA03G0003700, ORGLA04G0045800, ORGLA02G0236900, ORGLA06G0102800, EPlOGLG00000018737, ORGLA10G0139300, ORGLA08G0220600, EPlOGLG00000033654, ORGLA07G0183100, ORGLA01G0073900, ORGLA12G0176400, EPlOGLG00000011969, EPlOGLG00000015753, EPlOGLG00000032709, ORGLA05G0083500, ORGLA06G0041400, ORGLA02G0148300, EPlOGLG00000014101,
EPlOGLG00000030099, EPlOGLG00000007463, ORGLA01G0281300, ORGLA02G0141500, ORGLA04G0145900, EPlOGLG00000004280, ORGLA05G0226700, ORGLA08G0000300, ORGLA05G0192600, ORGLA01G0155100, ORGLA06G0280800, EPlOGLG00000026785, ORGLA04G0087100, EPlOGLG00000018644, ORGLA10G0080000, EPlOGLG00000026009, ORGLA11G0049000, EPlOGLG00000032247, ORGLA01G0286900, ORGLA01G0266900, ORGLA02G0268200, ORGLA03G0384100, ORGLA06G0104100, ORGLA08G0120200, ORGLA01G0055200,
ORGLA12G0090000, ORGLA10G0078800, ORGLA03G0088400, ORGLA09G0081300, ORGLA04G0109800, ORGLA03G0254600, EPlOGLG00000041022, ORGLA08G0017400, EPlOGLG00000022747, ORGLA02G0007400, EPlOGLG00000026103, ORGLA04G0015700, ORGLA08G0209500, EPlOGLG00000039593, ORGLA12G0142500, ORGLA10G0035500, EPlOGLG00000015488, ORGLA10G0108000, ORGLA05G0038800, EPlOGLG00000036769, ORGLA10G0122400, ORGLA02G0025500, ORGLA07G0254900, ORGLA10G0047200, ORGLA03G0337700,
ORGLA03G0085500, ORGLA04G0126500, ORGLA05G0059900, ORGLA04G0280900, EPlOGLG00000010258, ORGLA01G0047700, EPlOGLG00000024418, ORGLA01G0059300, ORGLA11G0034100, EPlOGLG00000001489, ORGLA10G0012000, ORGLA03G0327900, ORGLA08G0229800, ORGLA08G0179000, ORGLA02G0097100, EPlOGLG00000034064, ORGLA06G0104500, ORGLA03G0313100, ORGLA03G0041200, ORGLA04G0034800, ORGLA12G0096800, EPlOGLG00000024769, ORGLA08G0039300, ORGLA11G0035000, ORGLA07G0193500,
EPlOGLG00000036414, ORGLA01G0393300, ORGLA11G0009800, EPlOGLG00000011484, ORGLA05G0231200, EPlOGLG00000025174, ORGLA06G0052200, ORGLA09G0075700, ORGLA01G0176400, EPlOGLG00000006630, ORGLA01G0194100, ORGLA11G0162100, EPlOGLG00000035423, ORGLA01G0369300, ORGLA03G0087800, ORGLA01G0065200, ORGLA07G0252400, ORGLA07G0257100, EPlOGLG00000031572, ORGLA01G0244300, EPlOGLG00000017380, ORGLA07G0152500, ORGLA05G0209600, ORGLA12G0077800, ORGLA10G0038900,
ORGLA02G0258400, ORGLA09G0111000, ORGLA03G0144000, EPlOGLG00000011276, ORGLA02G0221700, ORGLA11G0039900, ORGLA11G0189800, ORGLA07G0135900, EPlOGLG00000013228, ORGLA03G0047300, ORGLA06G0149800, ORGLA01G0374200, EPlOGLG00000004877, ORGLA01G0059700, ORGLA06G0015100, ORGLA06G0274900, ORGLA01G0368700, ORGLA06G0175400, ORGLA11G0158600, ORGLA07G0166400, ORGLA07G0250000, ORGLA03G0407300, ORGLA04G0265000, ORGLA10G0131400, ORGLA01G0099300,
ORGLA11G0080500, ORGLA04G0030600, ORGLA09G0114600, ORGLA10G0095600, ORGLA07G0011800, ORGLA12G0129500, ORGLA03G0277400, ORGLA03G0149300, EPlOGLG00000017994, ORGLA07G0152200, ORGLA05G0157900, EPlOGLG00000032569, ORGLA08G0201800, ORGLA04G0146700, ORGLA04G0079100, ORGLA02G0194100, EPlOGLG00000040382, ORGLA01G0081700, ORGLA12G0002700, ORGLA03G0315000, ORGLA04G0104100, ORGLA01G0281900, ORGLA09G0168800, ORGLA03G0294800, ORGLA06G0097400,
ORGLA11G0030500, ORGLA01G0269900, ORGLA06G0117900, ORGLA03G0238000, ORGLA03G0359900, ORGLA01G0397700, ORGLA06G0223600, ORGLA07G0009600, ORGLA09G0095600, ORGLA12G0071200, ORGLA05G0233100, ORGLA01G0135500, ORGLA01G0065100, EPlOGLG00000026938, ORGLA02G0277600, ORGLA04G0251200, ORGLA02G0009900, EPlOGLG00000018567, EPlOGLG00000021971, ORGLA05G0069700, EPlOGLG00000013741, ORGLA10G0136800, ORGLA07G0206500, ORGLA05G0202500, EPlOGLG00000001490,
EPlOGLG00000002308, ORGLA07G0190000, ORGLA02G0103000, EPlOGLG00000002333, ORGLA11G0145200, ORGLA01G0270300, ORGLA03G0095900, ORGLA07G0120000, EPlOGLG00000025167, ORGLA02G0348200, ORGLA03G0197200, ORGLA07G0207800, EPlOGLG00000033186, EPlOGLG00000015006, ORGLA04G0006600, ORGLA08G0062000, ORGLA06G0252000, ORGLA05G0223300, ORGLA08G0227500, ORGLA03G0319400, ORGLA12G0040400, ORGLA03G0290800, EPlOGLG00000005433, ORGLA05G0054000, EPlOGLG00000032652,
ORGLA03G0318300, ORGLA12G0055200, EPlOGLG00000028904, ORGLA01G0038500, ORGLA02G0006600, ORGLA05G0188000, ORGLA05G0009700, EPlOGLG00000019956, ORGLA09G0088000, EPlOGLG00000025929, ORGLA12G0115700, ORGLA10G0137800, ORGLA01G0310500, ORGLA02G0180100, EPlOGLG00000009843, ORGLA05G0240800, ORGLA02G0162600, ORGLA02G0014200, ORGLA02G0185500, EPlOGLG00000032575, ORGLA02G0188300, ORGLA01G0197900, ORGLA05G0123700, EPlOGLG00000004011, ORGLA08G0140300,
ORGLA07G0059400, ORGLA04G0120900, ORGLA01G0023000, LSM8, ORGLA03G0393900, ORGLA09G0023200, ORGLA12G0051100, EPlOGLG00000027062, ORGLA01G0039400, ORGLA05G0238000, ORGLA07G0220100, ORGLA08G0073500, ORGLA08G0132700, ORGLA02G0172500, ORGLA08G0227100, EPlOGLG00000034269, ORGLA08G0237100, ORGLA06G0022600, ORGLA11G0221900, ORGLA07G0147400, ORGLA11G0091400, ORGLA08G0234300, ORGLA09G0119300, ORGLA03G0121200, ORGLA05G0187200,
ORGLA08G0187700, EPlOGLG00000001828, ORGLA01G0165600, ORGLA02G0205700, ORGLA03G0165200, ORGLA04G0157000, ORGLA03G0268200, EPlOGLG00000033657, ORGLA06G0015000, ORGLA06G0005000, ORGLA06G0273000, ORGLA12G0185200, ORGLA12G0170500, ORGLA04G0141900, ORGLA12G0163900, ORGLA08G0225800, ORGLA02G0068500, EPlOGLG00000001899, ORGLA05G0090700, ORGLA07G0122700, ORGLA07G0202800, EPlOGLG00000012843, ORGLA06G0079600, ORGLA08G0154800, ORGLA01G0090500,
EPlOGLG00000004433, ORGLA01G0408100, ORGLA09G0114000, ORGLA07G0131200, ORGLA06G0083400, ORGLA05G0176300, ORGLA02G0223800, EPlOGLG00000026070, ORGLA08G0122400, ORGLA09G0086400, ORGLA03G0090300, ORGLA02G0000600, ORGLA07G0029200, EPlOGLG00000035808, ORGLA08G0027300, EPlOGLG00000032776, ORGLA05G0221200, EPlOGLG00000008982, EPlOGLG00000004066, ORGLA01G0246200, ORGLA06G0006000, ORGLA01G0294200, ORGLA10G0094000, ORGLA03G0250100, EPlOGLG00000011372,
ORGLA12G0195900, ORGLA04G0247600, ORGLA11G0222500, EPlOGLG00000014823, ORGLA08G0020900, EPlOGLG00000015995, ORGLA02G0165500, EPlOGLG00000007880, ORGLA02G0121400, ORGLA07G0058500, ORGLA07G0031500, ORGLA10G0036800, ORGLA09G0113300, EPlOGLG00000024961, EPlOGLG00000040623, ORGLA09G0040000, ORGLA02G0155000, ORGLA09G0123700, ORGLA02G0090000, ORGLA01G0148100, ORGLA12G0133900, EPlOGLG00000024406, EPlOGLG00000031749, EPlOGLG00000008421, ORGLA05G0198000,
EPlOGLG00000035935, ORGLA05G0208400, ORGLA06G0046800, ORGLA04G0132500, ORGLA01G0323100, ORGLA08G0098500, EPlOGLG00000040480, ORGLA01G0386200, EPlOGLG00000031424, ORGLA01G0353800, ORGLA03G0105500, ORGLA05G0155300, EPlOGLG00000024501, EPlOGLG00000009165, ORGLA01G0182900, ORGLA05G0127600, ORGLA03G0132400, ORGLA07G0180100, ORGLA10G0048600, EPlOGLG00000032263, ORGLA03G0389100, EPlOGLG00000020192, EPlOGLG00000005597, ORGLA08G0221400, ORGLA04G0265200,
ORGLA03G0364800, EPlOGLG00000029933, ORGLA01G0358100, ORGLA12G0033800, ORGLA08G0111000, ORGLA12G0130700, ORGLA12G0103900, ORGLA07G0245200, ORGLA07G0021800, ORGLA05G0047800, ORGLA01G0303700, ORGLA09G0133400, ORGLA09G0074400, ORGLA07G0118000, ORGLA12G0032800, ORGLA03G0186900, ORGLA06G0247400, EPlOGLG00000016374, EPlOGLG00000028694, ORGLA01G0268400, ORGLA04G0054100, ORGLA03G0175000, ORGLA06G0062700, ORGLA01G0161100, ORGLA03G0055400,
EPlOGLG00000032677, ORGLA06G0187100, ORGLA03G0096000, ORGLA06G0043100, ORGLA05G0128400, ORGLA10G0143800, EPlOGLG00000023591, ORGLA05G0206200, ORGLA08G0103000, ORGLA09G0063700, EPlOGLG00000035893, ORGLA06G0220700, EPlOGLG00000033378, ORGLA08G0008000, ORGLA06G0053400, ORGLA04G0114400, EPlOGLG00000031487, ORGLA05G0240300, ORGLA06G0088400, ORGLA01G0171400, ORGLA10G0107100, ORGLA05G0241800, ORGLA04G0132300, ORGLA02G0121300, ORGLA01G0359000,
ORGLA01G0057500, ORGLA03G0304400, ORGLA04G0252100, EPlOGLG00000032223, ORGLA12G0041700, EPlOGLG00000032640, EPlOGLG00000027372, ORGLA04G0183200, ORGLA01G0366000, ORGLA01G0183500, ORGLA02G0054200, ORGLA02G0112000, ORGLA07G0156700, ORGLA11G0108300, ORGLA08G0216100, ORGLA02G0152200, ORGLA01G0116700, ORGLA09G0083900, EPlOGLG00000011673, EPlOGLG00000034067, ORGLA05G0131800, ORGLA01G0042000, ORGLA09G0161200, ORGLA09G0167100, ORGLA08G0140800,
ORGLA05G0021900, ORGLA01G0119500, EPlOGLG00000034812, ORGLA08G0058700, ORGLA07G0006700, ORGLA01G0361000, ORGLA01G0251500, ORGLA06G0034500, ORGLA03G0258400, ORGLA10G0132200, EPlOGLG00000023476, ORGLA12G0054100, ORGLA01G0156200, EPlOGLG00000021206, EPlOGLG00000034062, ORGLA05G0029500, EPlOGLG00000004990, EPlOGLG00000021153, EPlOGLG00000011254, ORGLA02G0302100, ORGLA11G0032200, ORGLA02G0004000, ORGLA02G0070800, ORGLA05G0114100, ORGLA10G0166700,
ORGLA07G0144400, ORGLA09G0025000, ORGLA02G0173900, EPlOGLG00000035519, ORGLA03G0158200, ORGLA03G0245400, ORGLA06G0108800, ORGLA03G0409700, ORGLA02G0011700, EPlOGLG00000033544, EPlOGLG00000025205, ORGLA01G0191400, ORGLA05G0108200, ORGLA08G0182200, ORGLA04G0178400, ORGLA03G0014800, ORGLA10G0139800, ORGLA11G0019200, ORGLA04G0015300, EPlOGLG00000008471, EPlOGLG00000020040, ORGLA05G0131400, ORGLA08G0191400, ORGLA09G0104800, ORGLA08G0136800

Regulon: ORGLA08G0193700 targets
